Organism: Klebsiella aerogenes KCTC 2190, genome GCF_000215745.1 (Gammaproteobacteria); 7 of 12 orthologous groups of one pathway present.

- ribA, GTP cyclohydrolase II (COG0807; EC 3.5.4.25): EAE_RS21565 (WP_015366227.1, 196 aa)
- RibD1, Diaminohydroxyphosphoribosylaminopyrimidine deaminase (COG0117; EC 3.5.4.26): EAE_RS12765 (WP_015704561.1, 367 aa)
- RibD2, 5-amino-6-(5-phosphoribosylamino)uracil reductase (COG1985; EC 1.1.1.193): EAE_RS12765 (WP_015704561.1, 367 aa)
- RibB, 3,4-dihydroxy-2-butanone 4-phosphate synthase (COG0108; EC 4.1.99.12): EAE_RS03680 (WP_015703517.1, 217 aa)
- RibE, 6,7-dimethyl-8-ribityllumazine synthase (COG0054; EC 2.5.1.78): EAE_RS12770 (WP_001021161.1, 156 aa)
- RibC, Riboflavin synthase (COG0307; EC 2.5.1.9): EAE_RS18075 (WP_015366888.1, 211 aa)
- RibF1, FAD synthase (COG0196; EC 2.7.7.2): EAE_RS11070 (WP_015704352.1, 312 aa)
Not found in this genome: gch3 (COG2429), ArfB (COG1402), RibCA (COG1731), RifK (COG1339), RibL (COG0615)

Pathway or system: Riboflavin/FAD biosynthesis.
